Organism: Brassica oleracea

Inferred computationally, by protein orthology, from the curated rice pathway; names of forms and residue numbers follow that pathway's proteins.

Steps in order:

Step 1: GA53+O2+alpha-ketoglutarate->GA44+CO2+succinate
Reaction: GA53 + O2 + 2OG → GA44 + CO2 + SUCCA
Takes place in: cytosol
Enzyme or catalyst: gibberellin 20-oxidase, gibberellin 2-beta-dioxygenase activity (EC 1.14.11.13)
Where:
  GA53 = gibberellin A53
  2OG = 2-oxoglutarate(2-)
  GA44 = gibberellin A44
  SUCCA = succinate(2-)
  gibberellin 20-oxidase = any of LOC106304863, Homologues of oxidoreductase (LOC_OS01G09300.1)
  Homologues of oxidoreductase (LOC_OS01G09300.1) = any of Bo3g179770, LOC106343146, Bo02353s010, Bo00852s020, LOC106333679
Leads to: step 2

Step 2: GA44+alpha-ketoglutarate+O2->GA19+succinate+CO2
Reaction: GA44 + O2 + 2OG → GA19 + CO2 + SUCCA
Takes place in: cytosol
Enzyme or catalyst: gibberellin 20-oxidase, gibberellin 2-beta-dioxygenase activity (EC 1.14.11.13)
Where:
  GA19 = gibberellin A19
Leads to: step 4, step 3

Step 3: GA19+O2+alpha-ketoglutarate->GA20+CO2+succinate
Reaction: GA19 + O2 + 2OG → GA20 + CO2 + SUCCA
Takes place in: cytosol
Where:
  GA20 = gibberellin A20

Step 4: GA19+O2+alpha-ketoglutarate->GA17+succinate+CO2
Reaction: GA19 + O2 + 2OG → GA17 + CO2 + SUCCA
Takes place in: cytosol
Enzyme or catalyst: gibberellin 20-oxidase, gibberellin 2-beta-dioxygenase activity (EC 1.14.11.13)
Where:
  GA17 = gibberellin A17

Members (6): Bo00852s020, Bo02353s010, Bo3g179770, LOC106304863, LOC106333679, LOC106343146

Pathway: Gibberellin biosynthesis III (early C-13 hydroxylation)
Plant Reactome R-BOL-1119294; GO: gibberellin biosynthetic process (GO:0009686)

Parent pathway: Hormone signaling, transport, and metabolism